Pathway: Ribosome - Bacteroides cellulosilyticus
KEGG pathway bcel03010
Organism: Bacteroides cellulosilyticus (Prokaryotes > Bacteria > Bacteroidota > Bacteroides)
Projected from a reference pathway through KEGG orthologs, so not all of it need apply to this organism.
Class: Genetic Information Processing > Translation

[Genes]
- BcellWH2_01476: 16S ribosomal RNA [K01977]
- BcellWH2_01923: 16S ribosomal RNA [K01977]
- BcellWH2_03489: 16S ribosomal RNA [K01977]
- BcellWH2_05186: 16S ribosomal RNA [K01977]
- BcellWH2_01473: 23S ribosomal RNA [K01980]
- BcellWH2_01920: 23S ribosomal RNA [K01980]
- BcellWH2_03492: 23S ribosomal RNA [K01980]
- BcellWH2_05189: 23S ribosomal RNA [K01980]
- BcellWH2_01472: 5S ribosomal RNA [K01985]
- BcellWH2_01919: 5S ribosomal RNA [K01985]
- BcellWH2_03493: 5S ribosomal RNA [K01985]
- BcellWH2_05190: 5S ribosomal RNA [K01985]
- rpsA_2 (BcellWH2_04436): 30S ribosomal protein S1 [K02945]
- rpsB (BcellWH2_01872): 30S ribosomal protein S2 [K02967]
- rpsC (BcellWH2_03423): 30S ribosomal protein S3 [K02982]
- rpsD (BcellWH2_03443): 30S ribosomal protein S4 [K02986]
- rpsE (BcellWH2_03434): 30S ribosomal protein S5 [K02988]
- rpsF (BcellWH2_01624): 30S ribosomal protein S6 [K02990]
- rpsG (BcellWH2_03414): 30S ribosomal protein S7 [K02992]
- rpsH (BcellWH2_03431): 30S ribosomal protein S8 [K02994]
- rpsI (BcellWH2_01873): 30S ribosomal protein S9 [K02996]
- rpsJ (BcellWH2_03416): 30S ribosomal protein S10 [K02946]
- rpsK (BcellWH2_03442): 30S ribosomal protein S11 [K02948]
- rpsL (BcellWH2_03413): 30S ribosomal protein S12 [K02950]
- rpsM (BcellWH2_03441): 30S ribosomal protein S13 [K02952]
- rpsN (BcellWH2_03430): 30S ribosomal protein S14 [K02954]
- rpsO (BcellWH2_03189): 30S ribosomal protein S15 [K02956]
- rpsP (BcellWH2_05207): 30S ribosomal protein S16 [K02959]
- rpsQ (BcellWH2_03426): 30S ribosomal protein S17 [K02961]
- rpsR (BcellWH2_01623): 30S ribosomal protein S18 [K02963]
- rpsS (BcellWH2_03421): 30S ribosomal protein S19 [K02965]
- rpsT (BcellWH2_02391): 30S ribosomal protein S20 [K02968]
- rpsU (BcellWH2_03396): 30S ribosomal protein S21 [K02970]
- rplA (BcellWH2_03407): 50S ribosomal protein L1 [K02863]
- rplB (BcellWH2_03420): 50S ribosomal protein L2 [K02886]
- rplC (BcellWH2_03417): 50S ribosomal protein L3 [K02906]
- rplD (BcellWH2_03418): 50S ribosomal protein L4 [K02926]
- rplE (BcellWH2_03429): 50S ribosomal protein L5 [K02931]
- rplF (BcellWH2_03432): 50S ribosomal protein L6 [K02933]
- rplI (BcellWH2_01622): 50S ribosomal protein L9 [K02939]
- rplJ (BcellWH2_03408): 50S ribosomal protein L10 [K02864]
- rplK (BcellWH2_03406): 50S ribosomal protein L11 [K02867]
- rplL (BcellWH2_03409): 50S ribosomal protein L7/L12 [K02935]
- rplM (BcellWH2_01874): 50S ribosomal protein L13 [K02871]
- rplN (BcellWH2_03427): 50S ribosomal protein L14 [K02874]
- rplO (BcellWH2_03436): 50S ribosomal protein L15 [K02876]
- rplP (BcellWH2_03424): 50S ribosomal protein L16 [K02878]
- rplQ (BcellWH2_03445): 50S ribosomal protein L17 [K02879]
- rplR (BcellWH2_03433): 50S ribosomal protein L18 [K02881]
- rplS (BcellWH2_02057): 50S ribosomal protein L19 [K02884]
- rplT (BcellWH2_00873): 50S ribosomal protein L20 [K02887]
- rplU (BcellWH2_04253): 50S ribosomal protein L21 [K02888]
- rplV (BcellWH2_03422): 50S ribosomal protein L22 [K02890]
- rplW (BcellWH2_03419): 50S ribosomal protein L23 [K02892]
- rplX (BcellWH2_03428): 50S ribosomal protein L24 [K02895]
- rplY (BcellWH2_04632): 50S ribosomal protein L25 [K02897]
- rpmA (BcellWH2_04252): 50S ribosomal protein L27 [K02899]
- rpmB (BcellWH2_05336): 50S ribosomal protein L28 [K02902]
- rpmC (BcellWH2_03425): 50S ribosomal protein L29 [K02904]
- rpmD (BcellWH2_03435): 50S ribosomal protein L30 [K02907]
- rpmE2 (BcellWH2_04388): 50S ribosomal protein L31 type [K02909]
- rpmF (BcellWH2_01916): 50S ribosomal protein L32 [K02911]
- rpmG2 (BcellWH2_05337): 50S ribosomal protein L33 2 [K02913]
- rpmH (BcellWH2_02184): 50S ribosomal protein L34 [K02914]
- rpmI (BcellWH2_00874): 50S ribosomal protein L35 [K02916]
- rpmJ (BcellWH2_03440): 50S ribosomal protein L36 [K02919]
